Organism: Mergibacter septicus. Proteins placed by automatic annotation (unreviewed entries).

Sub-pathway: phosphatidylethanolamine from CDP-diacylglycerol
Step 2 of 2: phosphatidylserine decarboxylase (EC 4.1.1.65). Genes: psd (CEP48_06820, A0A8E3MHI4)
  a 1,2-diacyl-sn-glycero-3-phospho-L-serine + H(+) = a 1,2-diacyl-sn-glycero-3-phosphoethanolamine + CO2 [RHEA:20828]

Pathway: phosphatidylethanolamine biosynthesis (phospholipid metabolism) in Mergibacter septicus.
